# Lipid metabolism > phytosterol biosynthesis > phytosterol esterification > acyl-CoA:cholesterol acyltransferase

Organism: Saccharum spontaneum
Source: MapMan bin assignment (PLAZA 5.0)

Genes assigned to this bin (24):
Sspon.01G0001280-1A, Sspon.01G0001280-2B, Sspon.01G0001280-3C, Sspon.01G0001280-4D, Sspon.01G0061830-1D, Sspon.03G0004040-1A, Sspon.03G0032060-1B, Sspon.03G0032060-2D, Sspon.05G0009720-1A, Sspon.05G0009720-2C, Sspon.05G0013500-1A, Sspon.05G0013500-1P, Sspon.05G0013500-2D, Sspon.05G0013500-2P, Sspon.05G0025030-1B, Sspon.05G0025030-1P, Sspon.05G0025030-2C, Sspon.05G0025030-3D, Sspon.08G0004230-1A, Sspon.08G0004650-1A, Sspon.08G0004650-1P, Sspon.08G0004650-2D, Sspon.08G0004660-1A, Sspon.08G0028420-1D

Identifier: 5.5.4.2
Parent bin: Lipid metabolism > phytosterol biosynthesis > phytosterol esterification
